Organism: Populus trichocarpa
Source: MapMan bin assignment (PLAZA 5.0)

Genes assigned to this bin (3):
- LOC7492008 (ER lumen protein-retaining receptor)
- LOC18103339 (ER lumen protein-retaining receptor)
- LOC7463814 (ER lumen protein-retaining receptor A)

MapMan bin: Vesicle trafficking > Golgi-ER retrograde trafficking > protein cargo receptor activities > K/HDEL-signature cargo receptor (ERD2)
Identifier: 22.2.2.4
Parent bin: Vesicle trafficking > Golgi-ER retrograde trafficking > protein cargo receptor activities
